Pathway: Thiamine metabolism - Vescimonas coprocola
KEGG pathway vcop00730
Organism: Vescimonas coprocola (Prokaryotes > Bacteria > Clostridia > Vescimonas)
Derived from the reference map by orthology, which does not show that the pathway is active here.
Class: Metabolism > Metabolism of cofactors and vitamins

Reactions
Adenylyl-[sulfur-carrier protein] => Thiocarboxy-[sulfur-carrier protein]. [Enzyme]-S-sulfanylcysteine + Adenylyl-[sulfur-carrier protein] + Reduced acceptor <=> AMP + Thiocarboxy-[sulfur-carrier protein] + [Enzyme]-cysteine + Acceptor (R07461, EC 2.8.1.4). Catalysed by tRNA uracil 4-sulfurtransferase: thiI (MM50RIKEN_22260).
Thiamin monophosphate => Thiamine. Thiamin monophosphate + H2O <=> Thiamine + Orthophosphate (R02135, EC 3.1.3.100). Catalysed by ribosome biogenesis GTPase / thiamine phosphate phosphatase: rsgA (MM50RIKEN_10150).
Thiamine => Thiamin diphosphate. ATP + Thiamine <=> AMP + Thiamin diphosphate (R00619, EC 2.7.6.2). Catalysed by thiamine pyrophosphokinase: MM50RIKEN_06380.
Thiamin diphosphate => Thiamin monophosphate. Thiamin diphosphate + H2O <=> Thiamin monophosphate + Orthophosphate (R00615, EC 3.6.1.15, 3.6.1.-). Catalysed by nucleoside-triphosphatase: MM50RIKEN_01110; ribosome biogenesis GTPase / thiamine phosphate phosphatase: rsgA.
Thiamin diphosphate => Thiamin triphosphate. Thiamin diphosphate + ADP <=> Thiamin triphosphate + AMP (R11319, EC 2.7.4.3). Catalysed by adenylate kinase: MM50RIKEN_18460.
D-Glyceraldehyde 3-phosphate + Pyruvate => 1-Deoxy-D-xylulose 5-phosphate. Pyruvate + D-Glyceraldehyde 3-phosphate <=> 1-Deoxy-D-xylulose 5-phosphate + CO2 (R05636, EC 2.2.1.7). Catalysed by 1-deoxy-D-xylulose-5-phosphate synthase: dxs (MM50RIKEN_07310).
[Enzyme]-cysteine + L-Cysteine => [Enzyme]-S-sulfanylcysteine. [Enzyme]-cysteine + L-Cysteine <=> [Enzyme]-S-sulfanylcysteine + L-Alanine (R07460, EC 2.8.1.7). Catalysed by cysteine desulfurase: MM50RIKEN_02630, iscS (MM50RIKEN_07270).
